MapMan bin: Redox homeostasis > glutathione-based redox regulation > glutathione S-transferase activities > class tau glutathione S-transferase
Species: Ceratophyllum demersum
Database: MapMan bin assignment (PLAZA 5.0)
Identifier: 10.3.3.3
Parent bin: Redox homeostasis > glutathione-based redox regulation > glutathione S-transferase activities

Genes assigned to this bin (5):
- CDE01G0313
- CDE02G4517
- CDE11G0612
- CDE01G0494
- CDE08G0178
